# Solute transport > primary active transport > P-type ATPase superfamily > P4 family

Organism: Actinidia chinensis
Source: MapMan bin assignment (PLAZA 5.0)

Solute transport > primary active transport > P-type ATPase superfamily > P4 family > phospholipid flippase complex (30):
Actinidia40412 Actinidia39099 Actinidia13720 Actinidia11011 Actinidia32161 Actinidia21772 Actinidia18367 Actinidia12754 Actinidia33849 Actinidia11502 Actinidia33662 Actinidia12132 Actinidia30167 Actinidia36092 Actinidia21773 Actinidia28169 Actinidia18953 Actinidia32160 Actinidia01167 Actinidia00847 Actinidia30461 Actinidia32430 Actinidia30460 Actinidia12284 Actinidia35068
Actinidia26046 Actinidia38420 Actinidia32429 Actinidia17160 Actinidia04132

Identifier: 24.1.2.4
Parent bin: Solute transport > primary active transport > P-type ATPase superfamily
Child terms with annotated genes: Solute transport > primary active transport > P-type ATPase superfamily > P4 family > phospholipid flippase complex (30)
